EMBL GEMs Nitrospira moscoviensis NSP M 1: Vitamins and Cofactor Biosynthesis
Organism: Nitrospira moscoviensis NSP M 1
8 reactions and 6 genes.
The model file names no subsystems; reactions are grouped by the subsystem or pathway that their identifiers have in BiGG, VMH, KEGG or MetaCyc, so a group may be only a fragment of its pathway.

1. Hydroxymethylpyrimidine kinase (CTP)
   4-Amino-5-hydroxymethyl-2-methylpyrimidine + CTP -> 4-Amino-2-methyl-5-phosphomethylpyrimidine + CDP + H+  (cytosol)
   Genes: WP_053378847.1

2. Hydroxymethylpyrimidine kinase (UTP)
   4-Amino-5-hydroxymethyl-2-methylpyrimidine + UTP -> 4-Amino-2-methyl-5-phosphomethylpyrimidine + H+ + UDP  (cytosol)
   Genes: WP_053378847.1

3. Hydroxymethylpyrimidine kinase (GTP)
   4-Amino-5-hydroxymethyl-2-methylpyrimidine + GTP -> 4-Amino-2-methyl-5-phosphomethylpyrimidine + GDP + H+  (cytosol)
   Genes: WP_053378847.1

4. 5,10-methylenetetrahydrofolate reductase (FADH2), EC 1.7.99.5
   FADH2 + H+ + 5,10-Methylenetetrahydrofolate -> 5-Methyltetrahydrofolate + FAD  (cytosol)
   Genes: WP_053378500.1

5. Phosphopantothenate-cysteine ligase, EC 6.3.2.5
   D-4'-Phosphopantothenate + CTP + L-Cysteine -> N-((R)-4-Phosphopantothenoyl)-L-cysteine + CDP + H+ + Phosphate  (cytosol)
   Genes: WP_083448352.1

6. Oxygen Independent coproporphyrinogen-III oxidase
   2 S-Adenosyl-L-methionine + Coproporphyrinogen III + 2 NADPH + 2 Ferredoxin (oxidized form 4:2) -> 2 CO2 + 2 5'-Deoxyadenosine + 2 H+ + 2 L-Methionine + 2 NADP+ + Protoporphyrinogen IX + 2 Ferredoxin (reduced form 4:2)  (cytosol)
   Genes: WP_053379902.1

7. 2C-methyl-D-erythritol 2,4 cyclodiphosphate dehydratase
   2-C-methyl-D-erythritol 2,4-cyclodiphosphate + H+ + Ferredoxin (reduced form 4:2) -> 1-hydroxy-2-methyl-2-(E)-butenyl 4-diphosphate + H2O + Ferredoxin (oxidized form 4:2)  (cytosol)
   Genes: WP_053378548.1

8. Protoporphyrinogen oxidase (anaerobic, FAD)
   3 FAD + Protoporphyrinogen IX -> 3 FADH2 + Protoporphyrin  (cytosol)
   Genes: WP_083447760.1